Organism: Cereibacter changlensis JA139. Proteins placed by automatic annotation (unreviewed entries).

Other members. Genes: lspA (C5F48_01540, A0A2T4K054)

Pathway: lipoprotein biosynthesis (signal peptide cleavage) (protein modification) in Cereibacter changlensis JA139.
